Styrene degradation - Streptomyces albireticuli
KEGG pathway salj00643
Organism: Streptomyces albireticuli (Prokaryotes > Bacteria > Actinomycetota > Streptomyces)
Derived from the reference map by orthology, which does not show that the pathway is active here.
Class: Metabolism > Xenobiotics biodegradation and metabolism

[Reactions]
* Homogentisate => 4-Maleylacetoacetate. Homogentisate + Oxygen <=> 4-Maleylacetoacetate (R02519, EC 1.13.11.5). Catalysed by homogentisate 1,2-dioxygenase: SMD11_5312.
* 4-Fumarylacetoacetate => Fumarate + Acetoacetate. Acetoacetate + Fumarate <=> 4-Fumarylacetoacetate + H2O (R01364, EC 3.7.1.2). Catalysed by fumarylacetoacetase: SMD11_3778.
* Acrylamide => Acrylic acid. Acrylic acid + Ammonia <=> Acrylamide + H2O (R05551, EC 3.5.1.4). Catalysed by amidase: SMD11_2631, SMD11_5318, SMD11_6610.
* Phenylacetaldehyde => Phenylacetic acid. Phenylacetaldehyde + NAD+ + H2O <=> Phenylacetic acid + NADH + H+ (R02536, EC 1.2.1.39). Catalysed by phenylacetaldehyde dehydrogenase: SMD11_3923, feaB (SMD11_4129).
* 2-Phenylacetamide => Phenylacetic acid. 2-Phenylacetamide + H2O <=> Phenylacetic acid + Ammonia (R02540, EC 3.5.1.4). Catalysed by amidase: SMD11_2631, SMD11_5318, SMD11_6610.
